A KEGG organism pathway
Organism: Xylanimonas allomyrinae (Prokaryotes > Bacteria > Actinomycetota > Xylanimonas)
Genes are placed on KEGG's reference pathway by orthology. The organism may not use every step.
Only part of this genome's gene assignments is listed here.

## Reaction sequence 1
1. beta-D-Glucose 6-phosphate => D-Glucono-1,5-lactone 6-phosphate. beta-D-Glucose 6-phosphate + NADP+ <=> D-Glucono-1,5-lactone 6-phosphate + NADPH + H+ (R02736, EC 1.1.1.363, 1.1.1.49). Catalysed by glucose-6-phosphate 1-dehydrogenase: ET495_03930. Alternatively: beta-D-Glucose 6-phosphate + NAD+ <=> D-Glucono-1,5-lactone 6-phosphate + NADH + H+ (R10907, EC 1.1.1.363). Catalysed by glucose-6-phosphate 1-dehydrogenase: ET495_03930.
2. D-Glucono-1,5-lactone 6-phosphate => 6-Phospho-D-gluconate. D-Glucono-1,5-lactone 6-phosphate + H2O <=> 6-Phospho-D-gluconate (R02035, EC 3.1.1.31). Catalysed by 6-phosphogluconolactonase: pgl (ET495_03920).
3. 6-Phospho-D-gluconate => D-Ribulose 5-phosphate. 6-Phospho-D-gluconate + NADP+ <=> D-Ribulose 5-phosphate + CO2 + NADPH + H+ (R01528, EC 1.1.1.44). Catalysed by 6-phosphogluconate dehydrogenase: gndA (ET495_05725), gnd (ET495_13015). Alternatively: 6-Phospho-D-gluconate + NAD+ <=> D-Ribulose 5-phosphate + CO2 + NADH + H+ (R10221, EC 1.1.1.343). Catalysed by 6-phosphogluconate dehydrogenase: gndA, gnd.
4. D-Ribulose 5-phosphate <=> D-Xylulose 5-phosphate (R01529, EC 5.1.3.1). Catalysed by ribulose-phosphate 3-epimerase: rpe (ET495_04835).
5. From the product of step 3: D-Ribulose 5-phosphate <=> D-Ribose 5-phosphate. D-Ribose 5-phosphate <=> D-Ribulose 5-phosphate (R01056, EC 5.3.1.6). Catalysed by ribose 5-phosphate isomerase B: ET495_01680, ET495_16500.
6. D-Ribose 5-phosphate + D-Xylulose 5-phosphate <=> Sedoheptulose 7-phosphate + D-Glyceraldehyde 3-phosphate. Sedoheptulose 7-phosphate + D-Glyceraldehyde 3-phosphate <=> D-Ribose 5-phosphate + D-Xylulose 5-phosphate (R01641, EC 2.2.1.1). Catalysed by transketolase: ET495_03940.
7. Sedoheptulose 7-phosphate + D-Glyceraldehyde 3-phosphate <=> D-Erythrose 4-phosphate + D-Fructose 6-phosphate (R08575, EC 2.2.1.2). Catalysed by transaldolase: tal (ET495_03935).
8. D-Erythrose 4-phosphate + D-Xylulose 5-phosphate <=> D-Fructose 6-phosphate + D-Glyceraldehyde 3-phosphate. D-Fructose 6-phosphate + D-Glyceraldehyde 3-phosphate <=> D-Erythrose 4-phosphate + D-Xylulose 5-phosphate (R01067, EC 2.2.1.1). Catalysed by transketolase: ET495_03940.
9. D-Fructose 6-phosphate <=> alpha-D-Glucose 6-phosphate. alpha-D-Glucose 6-phosphate <=> D-Fructose 6-phosphate (R13199, EC 5.3.1.9). Catalysed by glucose-6-phosphate isomerase: ET495_13875.
10. alpha-D-Glucose 6-phosphate <=> beta-D-Glucose 6-phosphate (R02739, EC 5.3.1.9). Catalysed by glucose-6-phosphate isomerase: ET495_13875.

## Reaction sequence 2 (genes listed for only part of it)
1. D-Ribulose 5-phosphate + Formaldehyde <=> D-arabino-Hex-3-ulose 6-phosphate. Reaction R05338.
2. D-arabino-Hex-3-ulose 6-phosphate <=> D-Fructose 6-phosphate. Reaction R05339.
3. D-Fructose 6-phosphate => D-Fructose 1,6-bisphosphate. ATP + D-Fructose 6-phosphate <=> ADP + D-Fructose 1,6-bisphosphate (R00756, EC 2.7.1.11). Catalysed by ATP-dependent phosphofructokinase / diphosphate-dependent phosphofructokinase: ET495_03750.
4. D-Fructose 1,6-bisphosphate <=> D-Glyceraldehyde 3-phosphate. D-Fructose 1,6-bisphosphate <=> Glycerone phosphate + D-Glyceraldehyde 3-phosphate (R01068, EC 4.1.2.13). Catalysed by fructose-bisphosphate aldolase, class II: fbaA (ET495_11825).

## Further reactions
2-Dehydro-3-deoxy-6-phospho-D-gluconate <=> D-Glyceraldehyde 3-phosphate + Pyruvate (R05605, EC 4.1.2.14). Catalysed by 2-dehydro-3-deoxyphosphogluconate aldolase / (4S)-4-hydroxy-2-oxoglutarate aldolase: eda (ET495_09600).
D-Ribose 5-phosphate <=> 5-Phospho-alpha-D-ribose 1-diphosphate. ATP + D-Ribose 5-phosphate <=> AMP + 5-Phospho-alpha-D-ribose 1-diphosphate (R01049, EC 2.7.6.1). Catalysed by ribose-phosphate pyrophosphokinase: ET495_00030.
2-Dehydro-3-deoxy-D-gluconate => 2-Dehydro-3-deoxy-6-phospho-D-gluconate. ATP + 2-Dehydro-3-deoxy-D-gluconate <=> ADP + 2-Dehydro-3-deoxy-6-phospho-D-gluconate (R01541, EC 2.7.1.45). Catalysed by 2-dehydro-3-deoxygluconokinase: ET495_09595.
D-Xylulose 5-phosphate => D-Glyceraldehyde 3-phosphate. D-Xylulose 5-phosphate + Orthophosphate <=> Acetyl phosphate + D-Glyceraldehyde 3-phosphate + H2O (R01621, EC 4.1.2.9). Catalysed by xylulose-5-phosphate/fructose-6-phosphate phosphoketolase: ET495_16160.
D-Fructose 6-phosphate <=> D-Fructose 1,6-bisphosphate. Diphosphate + D-Fructose 6-phosphate <=> Orthophosphate + D-Fructose 1,6-bisphosphate (R00764, EC 2.7.1.90). Catalysed by diphosphate-dependent phosphofructokinase: ET495_06255; ATP-dependent phosphofructokinase / diphosphate-dependent phosphofructokinase: ET495_03750.
alpha-D-Glucose 6-phosphate <=> beta-D-Fructose 6-phosphate (R02740, EC 5.3.1.9). Catalysed by glucose-6-phosphate isomerase: ET495_13875.
D-Gluconic acid => 6-Phospho-D-gluconate. ATP + D-Gluconic acid <=> ADP + 6-Phospho-D-gluconate (R01737, EC 2.7.1.12). Catalysed by gluconokinase: ET495_13670.
D-Ribose <=> D-Ribose 5-phosphate. ATP + D-Ribose <=> ADP + D-Ribose 5-phosphate (R01051, EC 2.7.1.15). Catalysed by ribokinase: ET495_05560.
alpha-D-Ribose 1-phosphate <=> D-Ribose 5-phosphate (R01057, EC 5.4.2.2). Catalysed by phosphoglucomutase: ET495_13710.
2-Deoxy-D-ribose 5-phosphate <=> D-Glyceraldehyde 3-phosphate. 2-Deoxy-D-ribose 5-phosphate <=> D-Glyceraldehyde 3-phosphate + Acetaldehyde (R01066, EC 4.1.2.4). Catalysed by deoxyribose-phosphate aldolase: deoC (ET495_07525).
Deoxyribose <=> 2-Deoxy-D-ribose 5-phosphate. 2-Deoxy-D-ribose 5-phosphate + ADP <=> Deoxyribose + ATP (R02750, EC 2.7.1.15). Catalysed by ribokinase: ET495_05560.

The pathway described above: Pentose phosphate pathway - Xylanimonas allomyrinae
KEGG pathway xyl00030
Class: Metabolism > Carbohydrate metabolism

## Modules complete in this genome
Glucuronate degradation, glucuronate => pyruvate + glyceraldehyde-3P (M00061)
Pentose phosphate pathway (Pentose phosphate cycle) (M00004)
PRPP biosynthesis, ribose-5P => PRPP (M00005)
Pentose phosphate pathway, oxidative phase, glucose-6P => ribulose-5P (M00006)
Pentose phosphate pathway, non-oxidative phase, fructose-6P => ribose-5P (M00007)
